A KEGG organism pathway
Organism: Agrobacterium leguminum (Prokaryotes > Bacteria > Alphaproteobacteria > Agrobacterium)
Genes are placed on KEGG's reference pathway by orthology. The organism may not use every step.

## Interactions and regulation (reference wiring, genes placed by orthology)
  Key: -> activation, -| inhibition, => induced expression, =| repressed expression, --- binding, -+- dissociation, ..> indirect effect, -/- lost interaction, ... state change.
  CFBP4996_11570 [acrA]/CFBP4996_15485 [acrA] --- CFBP4996_11575 [acrB]/CFBP4996_15480 [acrB]
  lpxA -> KDO2-lipid A

## Genes
  CFBP4996_21215: phosphoethanolamine--lipid A transferase [K03760; EC 2.7.8.43]
  CFBP4996_05075: N-acetylmuramoyl-L-alanine amidase [K01448; EC 3.5.1.28]
  CFBP4996_03250: Do family serine endopeptidase [K04771; EC 3.4.21.107]
  CFBP4996_08475: Do family serine endopeptidase [K04771; EC 3.4.21.107]
  CFBP4996_11570: efflux RND transporter periplasmic adaptor subunit [K03585]
  CFBP4996_15485: efflux RND transporter periplasmic adaptor subunit [K03585]
  CFBP4996_11575: efflux RND transporter permease subunit [K18138]
  CFBP4996_15480: efflux RND transporter permease subunit [K18138]
  lpxA (CFBP4996_05290): acyl-ACP--UDP-N-acetylglucosamine O-acyltransferase [K00677; EC 2.3.1.129]
  mprF (CFBP4996_10975): bifunctional lysylphosphatidylglycerol flippase/synthetase MprF [K14205; EC 2.3.2.3]

This pathway is Cationic antimicrobial peptide (CAMP) resistance - Agrobacterium leguminum.
KEGG pathway aleg01503
Class: Human Diseases > Drug resistance: antimicrobial

Cationic antimicrobial peptides (CAMPs) play an important role in host defense against microbial infection and are key components of the innate immune response. These are found among all classes of life ranging from prokaryotes to humans. In addition to the natural peptides, thousands of synthetic variants have been produced. CAMPs weaken the integrity of the bacterial inner and outer membranes and subsequently kill bacterial cells. On the other hand, bacteria have developed a number of mechanisms against CAMPs. These resistance mechanisms include decreased affinity to CAMPs by substitution of anionic cell surface constituents with cationic molecules; biosynthesis and crosslinking of cell envelope components; external trapping mechanisms that bind or neutralize the CAMPs by direct secretion of proteins, or the release of CAMPs binding molecules from the host cell surface; membrane efflux pumps; and production of peptidases.
